Homologous recombination - Fusarium graminearum
KEGG pathway fgr03440
Organism: Fusarium graminearum (Eukaryotes > Fungi > Ascomycetes > Sordariomycetes)
Genes are placed on KEGG's reference pathway by orthology. The organism may not use every step.
Class: Genetic Information Processing > Replication and repair

Interactions and regulation
- FGSG_11814 [RAD50] binds FGSG_01699 [MRE11].

Genes
- FGSG_11814: hypothetical protein [K10866; EC 3.6.-.-]
- FGSG_01699: double-strand break repair protein mus-23 [K10865]
- FGSG_05519: hypothetical protein [K04728; EC 2.7.11.1]
- FGSG_03991: hypothetical protein [K10881]
- FGSG_00844: hypothetical protein [K10958]
- FGSG_10122: hypothetical protein [K07466]
- FGSG_09724: hypothetical protein [K10739]
- FGSG_01157: DNA repair protein RAD51 [K04482]
- FGSG_10158: hypothetical protein [K10873]
- FGSG_07962: DNA repair and recombination protein RAD54 [K10875; EC 5.6.2.-]
- FGSG_07175: DNA polymerase delta catalytic subunit [K02327; EC 2.7.7.7]
- FGSG_07164: hypothetical protein [K02328]
- FGSG_04257: hypothetical protein [K03504]
- FGSG_06032: hypothetical protein [K03505]
- FGSG_00551: hypothetical protein [K10901; EC 5.6.2.4]
- FGSG_06716: hypothetical protein [K03165; EC 5.6.2.1]
- FGSG_01132: crossover junction endonuclease MUS81 [K08991; EC 3.1.22.-]
- FGSG_01691: hypothetical protein [K10882; EC 3.1.22.-]
